EMBL GEMs Hymenobacter coccineus CCM 8649: Pyrimidine metabolism
Organism: Hymenobacter coccineus CCM 8649
3 reactions and 2 genes.
The model file names no subsystems; reactions are grouped by the subsystem or pathway that their identifiers have in BiGG, VMH, KEGG or MetaCyc, so a group may be only a fragment of its pathway.

reaction | equation | compartment | EC | gene rule | PMID
DCTPD2: DCTP deaminase | CTP + H+ + H2O => Ammonium + UTP | cytosol | 3.5.4.13 | WP_070742744.1 | -
ITCY: ITP:cytidine 5'-phosphotransferase | Cytidine + ITP => CMP + H+ + IDP | cytosol | 2.7.1.48 | WP_070746657.1 | -
URIK3: Uridine kinase (ITP:Uridine) | ITP + Uridine => H+ + IDP + UMP | cytosol | 2.7.1.48 | WP_070746657.1 | -